Xylene degradation - Gordonia mangrovi
KEGG pathway gmg00622
Organism: Gordonia mangrovi (Prokaryotes > Bacteria > Actinomycetota > Gordonia)
The steps and any description are KEGG's general ones. This genome's genes are matched to them by orthology.
Class: Metabolism > Xenobiotics biodegradation and metabolism

## Xylene degradation, xylene => methylbenzoate (module M00537, partly present)
Step 1: p-Xylene => 4-Methylbenzyl alcohol. Reaction R05288. No gene is listed for this step.
Step 2: 4-Methylbenzyl alcohol => p-Tolualdehyde. 4-Methylbenzyl alcohol + NAD+ <=> p-Tolualdehyde + NADH + H+ (R05282, EC 1.1.1.90). Catalysed by aryl-alcohol dehydrogenase: NWF22_01295, NWF22_15205.
Step 3: p-Tolualdehyde => Toluate. p-Tolualdehyde + NADP+ + H2O <=> Toluate + NADPH + H+ (R05289, EC 1.2.1.28). Catalysed by benzaldehyde dehydrogenase (NAD): NWF22_15015.
Step 4: New starting compound: o-Xylene => 2-Methylbenzyl alcohol. Reaction R05442. No gene is listed for this step.
Step 5: 2-Methylbenzyl alcohol => 2-Methylbenzaldehyde. 2-Methylbenzyl alcohol + NAD+ <=> 2-Methylbenzaldehyde + NADH + H+ (R05348, EC 1.1.1.90). Catalysed by aryl-alcohol dehydrogenase: NWF22_01295, NWF22_15205.
Step 6: 2-Methylbenzaldehyde => o-Toluate. 2-Methylbenzaldehyde + NADP+ + H2O <=> o-Toluate + NADPH + H+ (R05663, EC 1.2.1.28). Catalysed by benzaldehyde dehydrogenase (NAD): NWF22_15015.
Step 7: New starting compound: m-Xylene => 3-Methylbenzyl alcohol. Reaction R05443. No gene is listed for this step.
Step 8: 3-Methylbenzyl alcohol => 3-Methylbenzaldehyde. 3-Methylbenzyl alcohol + NAD+ <=> 3-Methylbenzaldehyde + NADH + H+ (R05347, EC 1.1.1.90). Catalysed by aryl-alcohol dehydrogenase: NWF22_01295, NWF22_15205.
Step 9: 3-Methylbenzaldehyde => m-Methylbenzoate. 3-Methylbenzaldehyde + NADP+ + H2O <=> m-Methylbenzoate + NADPH + H+ (R05664, EC 1.2.1.28). Catalysed by benzaldehyde dehydrogenase (NAD): NWF22_15015.

## Further reactions
- 2-Hydroxy-2,4-pentadienoate => 4-Hydroxy-2-oxopentanoate. 2-Hydroxy-2,4-pentadienoate + H2O <=> 4-Hydroxy-2-oxopentanoate (R02601, EC 4.2.1.80). Catalysed by 2-keto-4-pentenoate hydratase: NWF22_15350.
- 4-Hydroxy-2-oxopentanoate => Pyruvate + Acetaldehyde. Acetaldehyde + Pyruvate <=> 4-Hydroxy-2-oxopentanoate (R00750, EC 4.1.3.39). Catalysed by 4-hydroxy 2-oxovalerate aldolase: dmpG (NWF22_15360).
- Acetaldehyde <=> Acetyl-CoA. Acetaldehyde + CoA + NAD+ <=> Acetyl-CoA + NADH + H+ (R00228, EC 1.2.1.10). Catalysed by acetaldehyde dehydrogenase: NWF22_15355.
- 2-Hydroxy-5-methyl-cis,cis-muconate <=> 2-Oxo-5-methyl-cis-muconate (R05389, EC 5.3.2.6). Catalysed by 4-oxalocrotonate tautomerase: NWF22_24260.
- Toluate => cis-1,2-Dihydroxy-4-methylcyclohexa-3,5-diene-1-carboxylate. Toluate + Oxygen + NADH + H+ <=> cis-1,2-Dihydroxy-4-methylcyclohexa-3,5-diene-1-carboxylate + NAD+ (R05290, EC 1.14.12.-). Catalysed by benzoate/toluate 1,2-dioxygenase subunit alpha: benA (NWF22_17225); benzoate/toluate 1,2-dioxygenase subunit beta: benB (NWF22_17220); benzoate/toluate 1,2-dioxygenase reductase component: benC (NWF22_17215).
- o-Toluate => 1,2-Dihydroxy-6-methylcyclohexa-3,5-dienecarboxylate. o-Toluate + Oxygen + NADH + H+ <=> 1,2-Dihydroxy-6-methylcyclohexa-3,5-dienecarboxylate + NAD+ (R05428, EC 1.14.12.-). Catalysed by benzoate/toluate 1,2-dioxygenase subunit alpha: benA; benzoate/toluate 1,2-dioxygenase subunit beta: benB; benzoate/toluate 1,2-dioxygenase reductase component: benC.
- m-Methylbenzoate => 1,6-Dihydroxy-5-methylcyclohexa-2,4-dienecarboxylate. m-Methylbenzoate + NADH + Oxygen + H+ <=> 1,6-Dihydroxy-5-methylcyclohexa-2,4-dienecarboxylate + NAD+ (R05665, EC 1.14.12.-). Catalysed by benzoate/toluate 1,2-dioxygenase subunit alpha: benA; benzoate/toluate 1,2-dioxygenase subunit beta: benB; benzoate/toluate 1,2-dioxygenase reductase component: benC.
- Toluate => cis-1,2-Dihydroxy-4-methylcyclohexa-3,5-diene-1-carboxylate. Toluate + Oxygen + NADPH + H+ <=> cis-1,2-Dihydroxy-4-methylcyclohexa-3,5-diene-1-carboxylate + NADP+ (R05291, EC 1.14.12.-). Catalysed by benzoate/toluate 1,2-dioxygenase subunit alpha: benA; benzoate/toluate 1,2-dioxygenase subunit beta: benB; benzoate/toluate 1,2-dioxygenase reductase component: benC.
